Lipid IV(A) biosynthesis in Paracoccus alcaliphilus

Class: Glycolipid biosynthesis. Proteins placed by automatic annotation (unreviewed entries).

Sub-pathway: lipid IV(A) from (3R)-3-hydroxytetradecanoyl-[acyl-carrier-protein] and UDP-N-acetyl-alpha-D-glucosamine
Step 1 of 6: acyl-[acyl-carrier-protein]--UDP-N-acetylglucosamine O-acyltransferase (EC 2.3.1.129). Genes: lpxA (SAMN04489859_104127, A0A1H8MKN6)
  a (3R)-hydroxyacyl-[ACP] + UDP-N-acetyl-alpha-D-glucosamine = a UDP-3-O-[(3R)-3-hydroxyacyl]-N-acetyl-alpha-D-glucosamine + holo-[ACP] [RHEA:67812]
Step 2 of 6: UDP-3-O-acyl-N-acetylglucosamine deacetylase (EC 3.5.1.108). Genes: lpxC (SAMN04489859_101828, A0A1H8JP10)
  a UDP-3-O-[(3R)-3-hydroxyacyl]-N-acetyl-alpha-D-glucosamine + H2O = a UDP-3-O-[(3R)-3-hydroxyacyl]-alpha-D-glucosamine + acetate [RHEA:67816]
Step 6 of 6: tetraacyldisaccharide 4'-kinase (EC 2.7.1.130). Genes: lpxK (SAMN04489859_101428, A0A1H8ITM0)
  a lipid A disaccharide + ATP = a lipid IVA + ADP + H(+) [RHEA:67840]
